Tryptophan metabolism - Dechloromonas denitrificans
KEGG pathway dden00380
Organism: Dechloromonas denitrificans (Prokaryotes > Bacteria > Betaproteobacteria > Dechloromonas)
Derived from the reference map by orthology, which does not show that the pathway is active here.
Class: Metabolism > Amino acid metabolism

Reactions
  2-Aminomuconate semialdehyde => 2-Aminomuconate. 2-Aminomuconate semialdehyde + NAD+ + H2O <=> 2-Aminomuconate + H+ + NADH (R03889, EC 1.2.1.32). Catalysed by aminomuconate-semialdehyde/2-hydroxymuconate-6-semialdehyde dehydrogenase: KI615_16895.
  3-Hydroxyanthranilate => Cinnavalininate. 2 3-Hydroxyanthranilate + 4 Oxygen <=> Cinnavalininate + 2 Superoxide + 2 Hydrogen peroxide + 2 H+ (R02670, EC 1.11.1.6). Catalysed by catalase: KI615_18555.
  2-Oxoadipate => Glutaryl-CoA. 2-Oxoadipate + CoA + NAD+ <=> Glutaryl-CoA + CO2 + NADH + H+ (R01933, EC 1.2.1.-). Catalysed by dihydrolipoyl dehydrogenase: lpdA (KI615_07010), lpdA (KI615_19675); 2-oxoglutarate dehydrogenase E2 component (dihydrolipoamide succinyltransferase): odhB (KI615_07005).
  Glutaryl-CoA => Crotonoyl-CoA. Glutaryl-CoA + Electron-transferring flavoprotein <=> Crotonoyl-CoA + Reduced electron-transferring flavoprotein + CO2 (R02488, EC 1.3.8.6). Catalysed by glutaryl-CoA dehydrogenase: KI615_18430.
  Crotonoyl-CoA => (S)-3-Hydroxybutanoyl-CoA. (S)-3-Hydroxybutanoyl-CoA <=> Crotonoyl-CoA + H2O (R03026, EC 4.2.1.17). Catalysed by enoyl-CoA hydratase: KI615_00830; 3-hydroxyacyl-CoA dehydrogenase / enoyl-CoA hydratase / 3-hydroxybutyryl-CoA epimerase: KI615_09270; 3-hydroxyacyl-CoA dehydrogenase / enoyl-CoA hydratase / 3-hydroxybutyryl-CoA epimerase / enoyl-CoA isomerase: fadB (KI615_13845).
  (S)-3-Hydroxybutanoyl-CoA => Acetoacetyl-CoA. (S)-3-Hydroxybutanoyl-CoA + NAD+ <=> Acetoacetyl-CoA + NADH + H+ (R01975, EC 1.1.1.35). Catalysed by 3-hydroxyacyl-CoA dehydrogenase / enoyl-CoA hydratase / 3-hydroxybutyryl-CoA epimerase: KI615_09270; 3-hydroxyacyl-CoA dehydrogenase / enoyl-CoA hydratase / 3-hydroxybutyryl-CoA epimerase / enoyl-CoA isomerase: fadB.
  Acetoacetyl-CoA => Acetyl-CoA. 2 Acetyl-CoA <=> CoA + Acetoacetyl-CoA (R00238, EC 2.3.1.9). Catalysed by acetyl-CoA C-acetyltransferase: KI615_00475, KI615_09260, KI615_15365.
